A KEGG organism pathway
Organism: Achromobacter xylosoxidans A8 (Prokaryotes > Bacteria > Betaproteobacteria > Achromobacter)
Genes are placed on KEGG's reference pathway by orthology. The organism may not use every step.

[Reactions]
- Anthranilate => Catechol. Anthranilate + Oxygen + NADH + H+ <=> Catechol + Ammonia + CO2 + NAD+ (R00823, EC 1.14.12.1). Catalysed by anthranilate 1,2-dioxygenase large subunit: AXYL_02469, AXYL_03917, AXYL_06587; anthranilate 1,2-dioxygenase small subunit: AXYL_02468, AXYL_03918, AXYL_06586; anthranilate 1,2-dioxygenase ferredoxin component: AXYL_03916.
- Anthranilate => Catechol. Anthranilate + Oxygen + NADPH + H+ <=> Catechol + Ammonia + CO2 + NADP+ (R00825, EC 1.14.12.1). Catalysed by anthranilate 1,2-dioxygenase large subunit: AXYL_02469, AXYL_03917, AXYL_06587; anthranilate 1,2-dioxygenase small subunit: AXYL_02468, AXYL_03918, AXYL_06586; anthranilate 1,2-dioxygenase ferredoxin component: AXYL_03916.
- 2,3-Dihydroxybenzoate => Catechol. 2,3-Dihydroxybenzoate <=> Catechol + CO2 (R00821, EC 4.1.1.46). Catalysed by 2,3-dihydroxybenzoate decarboxylase: AXYL_02464.
- Anthranilate => Anthraniloyl-CoA. ATP + Anthranilate + CoA <=> AMP + Diphosphate + Anthraniloyl-CoA (R00982, EC 6.2.1.32). Catalysed by 2-aminobenzoate-CoA ligase: AXYL_00588.
- Anthraniloyl-CoA => 2-Amino-5-oxocyclohex-1-enecarbonyl-CoA. Anthraniloyl-CoA + Oxygen + 2 NADH + 2 H+ <=> 2-Amino-5-oxocyclohex-1-enecarbonyl-CoA + H2O + 2 NAD+ (R03998, EC 1.14.13.40). Catalysed by anthraniloyl-CoA monooxygenase: AXYL_00584.
- Anthraniloyl-CoA => 2-Amino-5-oxocyclohex-1-enecarbonyl-CoA. Anthraniloyl-CoA + Oxygen + 2 NADPH + 2 H+ <=> 2-Amino-5-oxocyclohex-1-enecarbonyl-CoA + H2O + 2 NADP+ (R03999, EC 1.14.13.40). Catalysed by anthraniloyl-CoA monooxygenase: AXYL_00584.
- Benzoyl phosphate => Benzoate. Benzoyl phosphate + H2O <=> Benzoate + Orthophosphate (R01421, EC 3.6.1.7). Catalysed by acylphosphatase: AXYL_00037.
- Benzoate => Benzoyl-CoA. ATP + Benzoate + CoA <=> AMP + Diphosphate + Benzoyl-CoA (R01422, EC 6.2.1.25). Catalysed by benzoate-CoA ligase: AXYL_05035.
- Vanillate => 3,4-Dihydroxybenzoate. Vanillate + Oxygen + NADH + H+ <=> 3,4-Dihydroxybenzoate + NAD+ + H2O + Formaldehyde (R05274, EC 1.14.13.82). Catalysed by vanillate monooxygenase ferredoxin subunit: AXYL_04966.
- 2-Aminophenol => 2-Aminomuconate semialdehyde. 2-Aminophenol + Oxygen <=> 2-Aminomuconate semialdehyde (R05405, EC 1.13.11.74). Catalysed by 2-aminophenol/2-amino-5-chlorophenol 1,6-dioxygenase subunit alpha: AXYL_02642; 2-aminophenol/2-amino-5-chlorophenol 1,6-dioxygenase subunit beta: AXYL_02641.
- Phenol => 4-Hydroxybenzoate. 4-Hydroxybenzoate <=> Phenol + CO2 (R01238, EC 4.1.1.61). Catalysed by flavin prenyltransferase: ubiD2 (AXYL_05957).
- Nitrobenzene => Catechol. Nitrobenzene + Oxygen + NADH + H+ <=> Catechol + Nitrite + NAD+ (R07706, EC 1.14.12.23). Catalysed by naphthalene 1,2-dioxygenase ferredoxin component: AXYL_00937, AXYL_06577; naphthalene 1,2-dioxygenase ferredoxin reductase component: AXYL_06582.
- Crotonoyl-CoA => (S)-3-Hydroxybutanoyl-CoA. (S)-3-Hydroxybutanoyl-CoA <=> Crotonoyl-CoA + H2O (R03026, EC 4.2.1.17). Catalysed by enoyl-CoA hydratase: fadB1 (AXYL_00367).
- Benzonitrile => Benzoate. Benzonitrile + 2 H2O <=> Benzoate + Ammonia (R05591, EC 3.5.5.1). Catalysed by nitrilase: nit1 (AXYL_01231), nit2 (AXYL_01249).
- Benzamide => Benzoate. Benzamide + H2O <=> Benzoate + Ammonia (R05590, EC 3.5.1.4). Catalysed by amidase: amiE (AXYL_00358), AXYL_01999, AXYL_02495, AXYL_03506, AXYL_03679, AXYL_04823.
- 2-Pyrone-4,6-dicarboxylate => (1E)-4-Oxobut-1-ene-1,2,4-tricarboxylate. 2-Pyrone-4,6-dicarboxylate + H2O <=> (1E)-4-Oxobut-1-ene-1,2,4-tricarboxylate (R04277, EC 3.1.1.57). Catalysed by 2-pyrone-4,6-dicarboxylate lactonase: AXYL_01969.

Name of this pathway: Aminobenzoate degradation - Achromobacter xylosoxidans A8
KEGG pathway axy00627
Class: Metabolism > Xenobiotics biodegradation and metabolism
